photosynthesis light reactions

Organism: Zea mays CML247
Source: MaizeGDB_E2P2_CML247 E2P2 pathway table (computationally predicted pathway/genome database)

Reaction steps:
1. hν [cytosol] + 2 plastoquinone + 4 H+ [out] + 2 H2O [in] => 2 plastoquinol + 4 H+ [in] + dioxygen [in] (EC 1.10.3.9; PSII-RXN)
   enzyme: photosystem II, encoded by Zm00023ab029790, Zm00023ab036700, Zm00023ab072610, Zm00023ab079050, Zm00023ab126410, Zm00023ab127520, Zm00023ab142680, Zm00023ab154380, Zm00023ab155690, Zm00023ab164100, Zm00023ab241960, Zm00023ab252360, Zm00023ab256590, Zm00023ab286630, Zm00023ab306820, Zm00023ab318710, Zm00023ab339390, Zm00023ab339960, Zm00023ab346030, Zm00023ab346560, Zm00023ab347380, Zm00023ab363720, Zm00023ab369200, Zm00023ab387690, Zm00023ab418880, Zm00023ab418890, Zm00023ab437700, Zm00023ab447690, Zm00023ab447720, Zm00023ab447740, Zm00023ab448470, Zm00023ab448490, Zm00023ab448690, Zm00023ab449230, Zm00023ab449250, Zm00023ab449350, Zm00023ab449370, Zm00023ab449730, Zm00023ab449860, Zm00023ab450830, Zm00023ab450850
2. a plastoquinol + 2 oxidized plastocyanin [in] + 2 H+ [out] => a plastoquinone + 4 H+ [in] + 2 reduced plastocyanin [in] (EC 7.1.1.6; PLASTOQUINOL--PLASTOCYANIN-REDUCTASE-RXN)
   no enzyme is linked to this step in the database
3. hν [cytosol] + a reduced plastocyanin [in] + an oxidized ferredoxin [iron-sulfur] cluster [out] => an oxidized plastocyanin [in] + a reduced ferredoxin [iron-sulfur] cluster [out] (EC 1.97.1.12; RXN-15479)
   enzyme: photosystem I, encoded by Zm00023ab022670, Zm00023ab040460, Zm00023ab040610, Zm00023ab040620, Zm00023ab061280, Zm00023ab085360, Zm00023ab111610, Zm00023ab219640, Zm00023ab241940, Zm00023ab241950, Zm00023ab277490, Zm00023ab329790, Zm00023ab447710, Zm00023ab448570, Zm00023ab448580, Zm00023ab448590, Zm00023ab449140, Zm00023ab449150, Zm00023ab450740, Zm00023ab450750
4. NADP+ [out] + H+ [out] + 2 reduced ferredoxin [iron-sulfur] cluster [out] <=> 2 oxidized ferredoxin [iron-sulfur] cluster [out] + NADPH [out] (EC 1.18.1.2; 1.18.1.2-RXN)
   enzyme: ferredoxin--NADP(+) reductase, encoded by Zm00023ab061820, Zm00023ab086040, Zm00023ab124510, Zm00023ab144570, Zm00023ab308390, Zm00023ab373590, Zm00023ab390300

Genes (68): Zm00023ab029790, Zm00023ab036700, Zm00023ab072610, Zm00023ab079050, Zm00023ab126410, Zm00023ab127520, Zm00023ab142680, Zm00023ab154380, Zm00023ab155690, Zm00023ab164100, Zm00023ab241960, Zm00023ab252360, Zm00023ab256590, Zm00023ab286630, Zm00023ab306820, Zm00023ab318710, Zm00023ab339390, Zm00023ab339960, Zm00023ab346030, Zm00023ab346560, Zm00023ab347380, Zm00023ab363720, Zm00023ab369200, Zm00023ab387690, Zm00023ab418880, Zm00023ab418890, Zm00023ab437700, Zm00023ab447690, Zm00023ab447720, Zm00023ab447740, Zm00023ab448470, Zm00023ab448490, Zm00023ab448690, Zm00023ab449230, Zm00023ab449250, Zm00023ab449350, Zm00023ab449370, Zm00023ab449730, Zm00023ab449860, Zm00023ab450830, Zm00023ab450850, Zm00023ab022670, Zm00023ab040460, Zm00023ab040610, Zm00023ab040620, Zm00023ab061280, Zm00023ab085360, Zm00023ab111610, Zm00023ab219640, Zm00023ab241940, Zm00023ab241950, Zm00023ab277490, Zm00023ab329790, Zm00023ab447710, Zm00023ab448570, Zm00023ab448580, Zm00023ab448590, Zm00023ab449140, Zm00023ab449150, Zm00023ab450740, Zm00023ab450750, Zm00023ab061820, Zm00023ab086040, Zm00023ab124510, Zm00023ab144570, Zm00023ab308390, Zm00023ab373590, Zm00023ab390300

Identifier: PWY-101
Pathway class: Electron Transfer Chains; Photosynthesis
Expected taxonomic range: Cyanobacteriota; Dictyochophyceae; Glaucocystophyceae; Chlorarachniophyceae; Raphidophyceae; Eustigmatophyceae; Dinophyceae; Chromerida; Bacillariophyta; Cryptophyta; Haptophyceae; Xanthophyceae; Chlorophyta; Euglenozoa; Rhodophyta; Phaeophyceae; Chrysophyceae; Bacteria; Viridiplantae
Evidence in the reference record: experimental

Summary (from the reference record of this pathway):
Photosynthesis is composed of two processes, the light reactions and the dark reactions. The light reactions take place in the two photosystems - photosystem I and photosystem II, where light energy is harvested and is used to power the transfer of electrons from water, via a series of electron donors and acceptors, to the final acceptor NADP+, which is reduced to NADPH. The NADPH generated by the light reactions is used for sugar synthesis in the dark reactions. The light reactions also generate a proton motive force across the thylakoid membrane, and the proton gradient is used to synthesize ATP. There are two general chemical reactions involved in the light reactions: water oxidation in photosystem II, and NADP reduction in photosystem I. Both of the photosystems are large multiprotein complexes contained within the thylakoid membranes of all types of plants, algae and cyanobacteria, and both photosystems capture the light by means of large antennae systems, consisting of chlorophylls and carotenoids. Photosystem II (PSII) utilizes solar energy for splitting water molecules, and transfers the electrons obtained from the water molecule via an electron transfer chain that ends with a plastoquinone. The excitation of the photosystem II reaction center (RC) via light absorption by chlorophylls in the antenna drives the transfer of a very high potential electron from the cluster of four chlorophylls bound to the D1- and D2-proteins (known as P680) to a pheophytin acceptor, resulting in a P680* radical. The radical transfers the electron to a firmly bound a plastoquinone (PQ) called QA, which transfers it to a second, not firmly bound PQ, called QB. When QB is fully reduced and protonated to PLASTOQUINOL-1 (PQH2) form, it diffuses from the QB-binding site into the lipid matrix of the membrane (for more information see photosystem II). The path between the two photosystems is not direct. The QB plastoquinone first transfers the electrons to a third complex, the plastoquinol--plastocyanin reductase (better known as the cytochrome b6f complex monomer), where the electrons are transferred to the protein plastocyanin. Finally plastocyanin travels to photosystem I, and delivers the electrons to one of its components, P700, which is located on the inside of the thylakoids (the lumen). photosystem I (PS I) catalyzes the light driven electron transfer from plastocyanin to a ferredoxin, which is on the stromal side of the membrane. As in photosystem II, photosystem I performs both light capturing and electron transfer. The light capturing is performed by the large antenna system that consists of 90 antenna chlorophylls and 22 carotenoids. The electron transport chain consists of six chlorophylls, two phylloquinones and three [4Fe-4S] iron-sulfur clusters. The electron transfer chain of PS I starts with P700, a heterodimer of a chlorophyll a and a chlorophyll a' (the C13 epimer of chlorophyll a). As in photosystem II, a high energy electron is removed from P700 after excitation by light, and that electron is transferred through the system. The role of the electron delivered from photosystem II by plastocyanin is to re-reduce P700. From P700 the electron is transferred stepwise to A (a chlorophyll a molecule), A0 (another chlorophyll a molecule), A1 (a phylloquinone molecule) and then through three 4Fe4S clusters, named FX, FA and FB. From the terminal 4Fe4S cluster, FB, the electron is transferred to the 2Fe2S cluster of a ferredoxin, which leaves photosystem I and transfers the electron to the ferredoxin-NADP oxidoreductase (EC 1.18.1.2), where NADP+ is finally reduced to NADPH. Under conditions of iron limitation, a flavodoxin may replace the ferredoxin [PMID 15977059]. Cyanobacterial PS I can exist in both trimeric and monomeric forms. The trimeric form has been shown to be the prominent oligomeric state at low light intensity. The monomeric unit of PSI from Synechococcus elongatus consists of 12 protein subunits, to which 127 cofactors are non-covalently bound. Some components of photosystem I and photosystem II in plants are different from those in photosynthetic microbes.
